Organism: Petunia inflata
Source: PlantRegMap
Method: promoter scan with the factor's binding motif, no further support

Genes with the motif in their promoter (432):
Peinf101Scf02666g00014, Peinf101Scf01071g01026, Peinf101Scf00058g08008, Peinf101Scf01484g00002, Peinf101Scf00824g01003, Peinf101Scf00060g09026, Peinf101Scf03242g00010, Peinf101Scf00102g14003, Peinf101Scf00457g13014, Peinf101Scf01933g01026, Peinf101Scf00121g13020, Peinf101Scf01961g00026, Peinf101Scf00035g41003, Peinf101Scf01120g03014, Peinf101Scf01234g10049, Peinf101Scf00713g09021, Peinf101Ctg13790010g00003, Peinf101Scf01402g04015, Peinf101Scf00013g10013, Peinf101Scf00680g05018, Peinf101Scf01442g00005, Peinf101Scf02534g03005, Peinf101Scf00797t02001, Peinf101Scf00260g09015, Peinf101Scf01739g00011,
Peinf101Scf02093g02003, Peinf101Scf00395g02042, Peinf101Scf00076g14017, Peinf101Scf00372g03017, Peinf101Scf06265g00025, Peinf101Scf00594g17025, Peinf101Scf01044g02042, Peinf101Scf00068g02017, Peinf101Scf00527g21019, Peinf101Scf00095g08002, Peinf101Scf00071g06015, Peinf101Scf01775g07012, Peinf101Scf03205g00004, Peinf101Scf02457g00014, Peinf101Scf04968g00006, Peinf101Scf01035g03024, Peinf101Scf00385g02006, Peinf101Scf00530g01012, Peinf101Scf00791g02034, Peinf101Scf01770g01003, Peinf101Scf00049g00017, Peinf101Scf00740t06001, Peinf101Scf01129g03033, Peinf101Scf13415g00002, Peinf101Scf00553g00031,
Peinf101Scf00848g07010, Peinf101Scf00889g07042, Peinf101Scf02138g01005, Peinf101Scf01180g01014, Peinf101Scf04466g01006, Peinf101Scf00221g10014, Peinf101Scf02610g00002, Peinf101Scf00650g17010, Peinf101Scf01889g17040, Peinf101Scf00249g00002, Peinf101Scf00013g05002, Peinf101Scf11387g00001, Peinf101Scf00973g04010, Peinf101Scf00120g15028, Peinf101Scf02361g00021, Peinf101Scf01536g00014, Peinf101Ctg13637629g00003, Peinf101Scf00590g17002, Peinf101Scf00418g09027, Peinf101Scf03850g00016, Peinf101Scf00468g02026, Peinf101Scf02424g00014, Peinf101Scf01186g02021, Peinf101Scf00732g01019, Peinf101Scf01452g13045,
Peinf101Scf03005g04029, Peinf101Scf02582g00004, Peinf101Scf04025g00034, Peinf101Scf03185g00004, Peinf101Scf00731g01040, Peinf101Scf00594g19002, Peinf101Scf01192g08044, Peinf101Scf02279g01013, Peinf101Scf01046g03002, Peinf101Scf01420g00007, Peinf101Scf00038g06002, Peinf101Scf01862g03029, Peinf101Scf00600g05007, Peinf101Scf00318g01008, Peinf101Ctg13476272g00001, Peinf101Scf08765g00008, Peinf101Scf03598g00016, Peinf101Scf02979g00023, Peinf101Scf00184g00009, Peinf101Ctg13211576g00001, Peinf101Scf00665g20022, Peinf101Scf01784g00006, Peinf101Scf06175g00007, Peinf101Scf00073g18020, Peinf101Scf00049g10008,
Peinf101Scf01097g07008, Peinf101Scf00277g03005, Peinf101Scf00019g13005, Peinf101Scf00835g11024, Peinf101Scf01180g01013, Peinf101Scf00244g02026, Peinf101Scf02318g04036, Peinf101Ctg13804236g00005, Peinf101Scf00660g01017, Peinf101Scf02456g00012, Peinf101Scf03994g02012, Peinf101Scf00261g02018, Peinf101Scf01192g05052, Peinf101Scf00029g19014, Peinf101Scf00914g02018, Peinf101Scf00086g00016, Peinf101Scf02259g00015, Peinf101Scf00303g15001, Peinf101Scf00088g03009, Peinf101Scf02191g01054, Peinf101Scf00500g10035, Peinf101Scf00642g03007, Peinf101Scf00386g07025, Peinf101Scf00861g02014, Peinf101Scf01447g01022,
Peinf101Scf01136g08018, Peinf101Ctg13467918g00001, Peinf101Scf00650g28032, Peinf101Scf00068g01020, Peinf101Scf01234g02005, Peinf101Scf02242g01004, Peinf101Scf00111g00021, Peinf101Scf00680g02016, Peinf101Scf00461g01020, Peinf101Scf00791g10027, Peinf101Scf00399g00004, Peinf101Scf00504g13011, Peinf101Scf00087g10002, Peinf101Scf00650g21034, Peinf101Scf00565g01007, Peinf101Scf00145g07007, Peinf101Scf00205g07015, Peinf101Scf01838g00012, Peinf101Scf00032g22028, Peinf101Scf00154g01046, Peinf101Scf00001g23004, Peinf101Scf00557g01020, Peinf101Scf00178t01001, Peinf101Scf00038g08003, Peinf101Scf01380g00015,
Peinf101Scf02382g06034, Peinf101Scf00724g00002, Peinf101Scf00477t11002, Peinf101Scf00647g09003, Peinf101Scf00278g05045, Peinf101Scf00055g10017, Peinf101Scf00657g03027, Peinf101Scf00239g00021, Peinf101Scf01037g06007, Peinf101Scf04304g00004, Peinf101Scf01871g00007, Peinf101Scf00962g26063, Peinf101Scf00803g00024, Peinf101Scf00962g09020, Peinf101Scf06002g00025, Peinf101Scf04944g00017, Peinf101Scf00418g06004, Peinf101Scf00009g04010, Peinf101Scf00055g19018, Peinf101Scf00023g03007, Peinf101Scf03615g00003, Peinf101Scf00807g01001, Peinf101Scf00091t14001, Peinf101Scf04736g01033, Peinf101Scf00235g13010,
Peinf101Scf02470g00018, Peinf101Scf00540g01012, Peinf101Scf01482g14023, Peinf101Scf01409g00022, Peinf101Scf06564g00005, Peinf101Scf02048g00005, Peinf101Scf01267g03002, Peinf101Scf05937g00004, Peinf101Scf05672g00004, Peinf101Scf01009g02012, Peinf101Scf00664g02018, Peinf101Scf00665g17027, Peinf101Scf02339g03018, Peinf101Scf00276g02008, Peinf101Scf00289g05009, Peinf101Scf02596g00026, Peinf101Scf00614g12010, Peinf101Scf03683t00001, Peinf101Scf00719g04017, Peinf101Scf00487g16023, Peinf101Scf02502g02007, Peinf101Scf01341g01031, Peinf101Scf00554g05019, Peinf101Scf05729g00001, Peinf101Scf08723g00001,
Peinf101Scf02395g03045, Peinf101Scf00835g11033, Peinf101Scf02030g06003, Peinf101Scf02312g03006, Peinf101Scf00714g02015, Peinf101Scf00022g05003, Peinf101Scf00666g01005, Peinf101Scf00255g05026, Peinf101Scf00191g33010, Peinf101Scf01234g03001, Peinf101Scf00413g06002, Peinf101Scf02092g00004, Peinf101Scf00339g02013, Peinf101Scf00055g21038, Peinf101Scf00001g22015, Peinf101Scf00261g07022, Peinf101Scf07153t00001, Peinf101Scf01452g05009, Peinf101Scf01016g07013, Peinf101Scf00205g08010, Peinf101Scf00906g04014, Peinf101Scf00435g00009, Peinf101Scf01059g01003, Peinf101Scf00335g03013, Peinf101Scf00634g00004,
Peinf101Scf01889g07036, Peinf101Scf01436g11020, Peinf101Scf00277g15010, Peinf101Scf01037g04011, Peinf101Scf00962g08025, Peinf101Scf01571g00003, Peinf101Scf00540g08045, Peinf101Scf00936g02002, Peinf101Scf01119g08008, Peinf101Scf00342t10001, Peinf101Scf00558g10003, Peinf101Scf02016g05032, Peinf101Scf01514g01018, Peinf101Scf02312g04002, Peinf101Scf09753g00002, Peinf101Scf00159g06003, Peinf101Scf01206g00012, Peinf101Scf00150g03014, Peinf101Scf00457g12013, Peinf101Scf00670t09001, Peinf101Scf00500g02036, Peinf101Scf00359g03024, Peinf101Scf04025g00033, Peinf101Scf00264g07014, Peinf101Scf00001g26004,
Peinf101Scf01853g03033, Peinf101Scf00614g11008, Peinf101Scf00947g10005, Peinf101Scf01119g07014, Peinf101Scf01046g02012, Peinf101Scf00345g05017, Peinf101Scf01763g00011, Peinf101Scf00889g19030, Peinf101Scf00914g04011, Peinf101Scf01271g03038, Peinf101Scf00650g13042, Peinf101Scf01349g10027, Peinf101Scf02522g00009, Peinf101Scf00593g00005, Peinf101Scf00962g22044, Peinf101Scf04519g02015, Peinf101Scf00888g03014, Peinf101Scf07353g00029, Peinf101Scf00030g05014, Peinf101Scf00255t05002, Peinf101Scf00303g09022, Peinf101Scf02215g01018, Peinf101Scf00594g02006, Peinf101Scf00073g13022, Peinf101Scf00232g10043,
Peinf101Scf01203g03001, Peinf101Scf00036g12012, Peinf101Scf02424g00017, Peinf101Scf00650g09024, Peinf101Scf00590g17001, Peinf101Scf00468g01007, Peinf101Scf01784g02003, Peinf101Scf01564g00020, Peinf101Scf00807g01012, Peinf101Scf02697g00015, Peinf101Scf02180g00005, Peinf101Scf00811g00037, Peinf101Scf00267g08011, Peinf101Scf00645g12010, Peinf101Scf00039g03008, Peinf101Scf04354g00013, Peinf101Scf00660g02019, Peinf101Scf00019g16003, Peinf101Scf00178g08008, Peinf101Scf13013g00004, Peinf101Scf03171g04013, Peinf101Scf00019g04026, Peinf101Scf01164g02029, Peinf101Scf00997g07023, Peinf101Scf01175g03037,
Peinf101Scf01109g00010, Peinf101Scf01620g00022, Peinf101Scf00930g17010, Peinf101Scf00496g00022, Peinf101Scf00232g05012, Peinf101Scf00959g04033, Peinf101Scf00793g03017, Peinf101Scf02382g04040, Peinf101Scf00347g04019, Peinf101Scf01046g13010, Peinf101Scf00362g01004, Peinf101Scf00677g09011, Peinf101Scf00650g19032, Peinf101Scf00421g19014, Peinf101Scf00567g03052, Peinf101Scf02757g01044, Peinf101Scf00731g00019, Peinf101Scf00385g00008, Peinf101Scf00476g13002, Peinf101Scf01093g14017, Peinf101Scf09523g00002, Peinf101Scf00371g04031, Peinf101Scf01402g04016, Peinf101Scf02347g01022, Peinf101Scf00475g18013,
Peinf101Scf01510g02028, Peinf101Scf03369g00012, Peinf101Scf00004g01025, Peinf101Scf00094g02026, Peinf101Scf00346g10013, Peinf101Scf01143g00013, Peinf101Scf03336g00010, Peinf101Scf01000g00019, Peinf101Scf00146g04031, Peinf101Scf04354g00011, Peinf101Scf00567g01025, Peinf101Scf00790t00001, Peinf101Scf03371g00020, Peinf101Scf00415g08020, Peinf101Scf00381g03016, Peinf101Scf01192g06044, Peinf101Scf00451g03003, Peinf101Scf01142g09043, Peinf101Scf00236g08006, Peinf101Scf00777g02024, Peinf101Scf05051g00003, Peinf101Scf07165g00008, Peinf101Scf00762g01016, Peinf101Scf00500g16039, Peinf101Scf01724g02029,
Peinf101Scf00278g05011, Peinf101Scf00113g10008, Peinf101Scf00459g06017, Peinf101Scf01149g08001, Peinf101Scf02500g00014, Peinf101Scf01349g04005, Peinf101Scf01077g17026, Peinf101Scf00797g12014, Peinf101Scf00962g16034, Peinf101Scf01836g04016, Peinf101Scf00482g03041, Peinf101Scf01192g09054, Peinf101Scf00545g08008, Peinf101Scf00256g12025, Peinf101Scf00022g05004, Peinf101Scf01631g00004, Peinf101Scf00951g07003, Peinf101Scf02382g02034, Peinf101Scf01932g00020, Peinf101Scf03344g00007, Peinf101Scf01120g02009, Peinf101Scf03915g00026, Peinf101Scf02017g01058, Peinf101Scf03005g01024, Peinf101Scf00166g11006,
Peinf101Scf00168t10002, Peinf101Scf00073g12018, Peinf101Scf04951g00003, Peinf101Scf01192g04050, Peinf101Scf01271g03039, Peinf101Scf00650g11044, Peinf101Scf00635g07020, Peinf101Scf00039g12014, Peinf101Scf02681g00009, Peinf101Scf13854g00006, Peinf101Scf07589g00017, Peinf101Scf00559g14003, Peinf101Scf00055g11005, Peinf101Scf00019g16018, Peinf101Scf00037g17015, Peinf101Scf02543g00008, Peinf101Scf00052g05009, Peinf101Scf05332g00026, Peinf101Scf05760g00005, Peinf101Scf00475g09012, Peinf101Scf00276g09019, Peinf101Scf01943g00002, Peinf101Scf06324t00001, Peinf101Scf03829g00003, Peinf101Scf01889g08022,
Peinf101Scf00879g00002, Peinf101Scf06002g00032, Peinf101Scf00293g04012, Peinf101Scf01452g04008, Peinf101Scf02578g02001, Peinf101Scf00829g00005, Peinf101Scf01234g06018, Peinf101Scf00782g02041, Peinf101Scf00540g01009, Peinf101Scf00514g06007, Peinf101Scf01734g06055, Peinf101Scf00930g13003, Peinf101Scf02706g02004, Peinf101Scf01061g04014, Peinf101Scf00713g05023, Peinf101Scf01617g01035, Peinf101Scf02872g01010, Peinf101Scf01192g02051, Peinf101Scf00811g00012, Peinf101Scf00665g06025, Peinf101Scf03112g00008, Peinf101Ctg13377530g00003, Peinf101Scf02712g02026, Peinf101Scf00789g12020, Peinf101Scf01077g13018,
Peinf101Scf00868g01012, Peinf101Scf00056g06002, Peinf101Scf00208g01016, Peinf101Scf00228g01009, Peinf101Scf01234g05029, Peinf101Scf01491g04014, Peinf101Scf01208g02036

Regulon: Peinf101Scf01482g10004 targets
